Organism: Corynebacterium poyangense. Proteins placed by automatic annotation (unreviewed entries).

Member: tRNA-guanosine(34) preQ1 transglycosylase (EC 2.4.2.29). Genes: tgt (GP475_01135, A0A7H0SS25)
  7-aminomethyl-7-carbaguanine + guanosine(34) in tRNA = 7-aminomethyl-7-carbaguanosine(34) in tRNA + guanine [RHEA:24104]

Pathway: tRNA-queuosine biosynthesis (trna modification) in Corynebacterium poyangense.
